EMBL GEMs Thermobifida halotolerans YIM 90462: Phosphate and sulfur
Organism: Thermobifida halotolerans YIM 90462
3 reactions and 1 gene.
The model file names no subsystems; reactions are grouped by the subsystem or pathway that their identifiers have in BiGG, VMH, KEGG or MetaCyc, so a group may be only a fragment of its pathway.

1. FmnRD dependent monooxygenase  methanesulfonate (FDMO_1)
   Methanesulfonate + O2 + Flavin mononucleotide reduced → Formaldehyde + FMN + H+ + H2O + Sulfite  (cytosol)
   Genes: WP_068693054.1

2. FMN dependent monooxygenase  hexanesulfonate (FDMO3_1)
   O2 + Flavin mononucleotide reduced + Hexanesulfonate → FMN + H+ + H2O + Sulfite + Hexanal  (cytosol)
   Genes: WP_068693054.1

3. FMN dependent monooxygenase  taurine (FDMO4_1)
   O2 + Taurine + Flavin mononucleotide reduced → FMN + H+ + H2O + Sulfite + Aminoacetaldehyde  (cytosol)
   Genes: WP_068693054.1